Phospholipid metabolism in Leifsonia tongyongensis

Class: Lipid metabolism. Proteins placed by automatic annotation (unreviewed entries).

Other members. Genes: G3T36_09280 (A0A6L9XXX5), pgsA (G3T36_16865, A0A6L9Y1Z0)
